Hexose metabolism in Myiagra hebetior

Class: Carbohydrate metabolism. Proteins placed by automatic annotation (unreviewed entries).

Member: aldose 1-epimerase (EC 5.1.3.3). Genes: Galm (MYIHEB_R14547, A0A7K9IF40)
  alpha-D-glucose = beta-D-glucose [RHEA:10264]
  alpha-D-galactose = beta-D-galactose [RHEA:28675]
Member: hexokinase (EC 2.7.1.1); glucokinase (EC 2.7.1.2). Genes: Hk2_0 (MYIHEB_R06671, A0A7K9IEN8), Hk1 (MYIHEB_R10924, A0A7K9J948)
  D-glucose + ATP = D-glucose 6-phosphate + ADP + H(+) [RHEA:17825]
  a D-hexose + ATP = a D-hexose 6-phosphate + ADP + H(+) [RHEA:22740]
  D-fructose + ATP = D-fructose 6-phosphate + ADP + H(+) [RHEA:16125]
Member: hexokinase (EC 2.7.1.1); glucokinase (EC 2.7.1.2). Genes: Hk2_1 (MYIHEB_R07725, A0A7K9IEY2), Gck (MYIHEB_R09473, A0A7K9JD59)
  D-glucose + ATP = D-glucose 6-phosphate + ADP + H(+) [RHEA:17825]
  a D-hexose + ATP = a D-hexose 6-phosphate + ADP + H(+) [RHEA:22740]
  D-fructose + ATP = D-fructose 6-phosphate + ADP + H(+) [RHEA:16125]
  D-mannose + ATP = D-mannose 6-phosphate + ADP + H(+) [RHEA:11028]
